Organism: Allium sativum
Source: MapMan bin assignment (PLAZA 5.0)

Genes assigned to this bin (4):
Asa0G05547, Asa1G02310, Asa1G02444, Asa8G00957

MapMan bin: DNA damage response > nucleotide excision repair (NER) > XPF-ERCC1 DNA repair endonuclease complex > scaffolding component ERCC1
Identifier: 14.6.4.2
Parent bin: DNA damage response > nucleotide excision repair (NER) > XPF-ERCC1 DNA repair endonuclease complex
